Organism: Pyxidicoccus fallax. Proteins placed by automatic annotation (unreviewed entries).

Sub-pathway: UDP from UMP (UMPK route)
Step 1 of 1: UMP kinase (EC 2.7.4.22). Genes: pyrH (HG543_02485, A0A848L625)
  UMP + ATP = UDP + ADP [RHEA:24400]

Sub-pathway: CTP from UDP
Step 2 of 2: CTP synthase (glutamine hydrolyzing) (EC 6.3.4.2). Genes: HG543_26550 (A0A848LL99)
  UTP + L-glutamine + ATP + H2O = CTP + L-glutamate + ADP + phosphate + 2 H(+) [RHEA:26426]
Step 2 of 2: CTP synthase (glutamine hydrolyzing) (EC 6.3.4.2). Genes: pyrG (HG543_48445, A0A848LX09)
  UTP + L-glutamine + ATP + H2O = CTP + L-glutamate + ADP + phosphate + 2 H(+) [RHEA:26426]
  L-glutamine + H2O = L-glutamate + NH4(+) [RHEA:15889]
  UTP + NH4(+) + ATP = CTP + ADP + phosphate + 2 H(+) [RHEA:16597]

Pathway: CTP biosynthesis via de novo pathway (pyrimidine metabolism) in Pyxidicoccus fallax.
